Organism: Fomitopsis schrenkii. Proteins placed by automatic annotation (unreviewed entries).

Member: UDP-N-acetylglucosamine--dolichyl-phosphate N-acetylglucosaminephosphotransferase (EC 2.7.8.15). Genes: FOMPIDRAFT_1024611 (S8DZN2)
  a di-trans,poly-cis-dolichyl phosphate + UDP-N-acetyl-alpha-D-glucosamine = an N-acetyl-alpha-D-glucosaminyl-diphospho-di-trans,poly-cis-dolichol + UMP [RHEA:13289]
Member: dolichyldiphosphatase (EC 3.6.1.43). Genes: FOMPIDRAFT_1159614 (S8FP18)
  a di-trans,poly-cis-dolichyl diphosphate + H2O = a di-trans,poly-cis-dolichyl phosphate + phosphate + H(+) [RHEA:14385]
Member: dolichyl-phosphate beta-D-mannosyltransferase (EC 2.4.1.83). Genes: FOMPIDRAFT_67083 (S8EI81)
  a di-trans,poly-cis-dolichyl phosphate + GDP-alpha-D-mannose = a di-trans,poly-cis-dolichyl beta-D-mannosyl phosphate + GDP [RHEA:21184]
Member: dolichyl-diphosphooligosaccharide--protein glycotransferase (EC 2.4.99.18). Genes: FOMPIDRAFT_159423 (S8FSA4)
  a di-trans,poly-cis-dolichyl diphosphooligosaccharide + L-asparaginyl-[protein] = N(4)-(oligosaccharide-(1->4)-N-acetyl-beta-D-glucosaminyl-(1->4)-N-acetyl-beta-D-glucosaminyl)-L-asparaginyl-[protein] + a di-trans,poly-cis-dolichyl diphosphate + H(+) [RHEA:22980]
Member: GDP-Man:Man1GlcNAc2-PP-dolichol alpha-1,3-mannosyltransferase (EC 2.4.1.132); GDP-Man:Man2GlcNAc2-PP-dolichol alpha-1,6-mannosyltransferase (EC 2.4.1.257). Genes: FOMPIDRAFT_148030 (S8F9W6)
  a beta-D-Man-(1->4)-beta-D-GlcNAc-(1->4)-alpha-D-GlcNAc-diphospho-di-trans,poly-cis-dolichol + GDP-alpha-D-mannose = an alpha-D-Man-(1->3)-beta-D-Man-(1->4)-beta-D-GlcNAc-(1->4)-alpha-D-GlcNAc-diphospho-di-trans,poly-cis-dolichol + GDP + H(+) [RHEA:29515]
  an alpha-D-Man-(1->3)-beta-D-Man-(1->4)-beta-D-GlcNAc-(1->4)-alpha-D-GlcNAc-diphospho-di-trans,poly-cis-dolichol + GDP-alpha-D-mannose = an alpha-D-Man-(1->3)-[alpha-D-Man-(1->6)]-beta-D-Man-(1->4)-beta-D-GlcNAc-(1->4)-alpha-D-GlcNAc-diphospho-di-trans,poly-cis-dolichol + GDP + H(+) [RHEA:29519]
Member: GDP-Man:Man3GlcNAc2-PP-dolichol alpha-1,2-mannosyltransferase (EC 2.4.1.131). Genes: FOMPIDRAFT_129030 (S8E5E3)
  an alpha-D-Man-(1->3)-[alpha-D-Man-(1->6)]-beta-D-Man-(1->4)-beta-D-GlcNAc-(1->4)-alpha-D-GlcNAc-diphospho-di-trans,poly-cis-dolichol + 2 GDP-alpha-D-mannose = an alpha-D-Man-(1->2)-alpha-D-Man-(1->2)-alpha-D-Man-(1->3)-[alpha-D-Man-(1->6)]-beta-D-Man-(1->4)-beta-D-GlcNAc-(1->4)-alpha-D-GlcNAc-diphospho-di-trans,poly-cis-dolichol + 2 GDP + 2 H(+) [RHEA:29523]
Member: dolichyl-P-Man:Man5GlcNAc2-PP-dolichol alpha-1,3-mannosyltransferase (EC 2.4.1.258). Genes: FOMPIDRAFT_42557 (S8EPQ0), FOMPIDRAFT_133845 (S8FYD7)
  an alpha-D-Man-(1->2)-alpha-D-Man-(1->2)-alpha-D-Man-(1->3)-[alpha-D-Man-(1->6)]-beta-D-Man-(1->4)-beta-D-GlcNAc-(1->4)-alpha-D-GlcNAc-diphospho-di-trans,poly-cis-dolichol + a di-trans,poly-cis-dolichyl beta-D-mannosyl phosphate = an alpha-D-Man-(1->2)-alpha-D-Man-(1->2)-alpha-D-Man-(1->3)-[alpha-D-Man-(1->3)-alpha-D-Man-(1->6)]-beta-D-Man-(1->4)-beta-D-GlcNAc-(1->4)-alpha-D-GlcNAc-diphospho-di-trans,poly-cis-dolichol + a di-trans,poly-cis-dolichyl phosphate + H(+) [RHEA:29527]
Member: dolichyl-P-Man:Man7GlcNAc2-PP-dolichol alpha-1,6-mannosyltransferase (EC 2.4.1.260). Genes: FOMPIDRAFT_133302 (S8FU48)
  an alpha-D-Man-(1->2)-alpha-D-Man-(1->2)-alpha-D-Man-(1->3)-[alpha-D-Man-(1->2)-alpha-D-Man-(1->3)-alpha-D-Man-(1->6)]-beta-D-Man-(1->4)-beta-D-GlcNAc-(1->4)-alpha-D-GlcNAc-diphospho-di-trans,poly-cis-dolichol + a di-trans,poly-cis-dolichyl beta-D-mannosyl phosphate = an alpha-D-Man-(1->2)-alpha-D-Man-(1->2)-alpha-D-Man-(1->3)-[alpha-D-Man-(1->2)-alpha-D-Man-(1->3)-[alpha-D-Man-(1->6)]-alpha-D-Man-(1->6)]-beta-D-Man-(1->4)-beta-D-GlcNAc-(1->4)-alpha-D-GlcNAc-diphospho-di-trans,poly-cis-dolichol + a di-trans,poly-cis-dolichyl phosphate + H(+) [RHEA:29535]
Member: dolichyl-P-Glc:Glc1Man9GlcNAc2-PP-dolichol alpha-1,3-glucosyltransferase (EC 2.4.1.265). Genes: FOMPIDRAFT_128814 (S8ECT2)
  an alpha-D-Glc-(1->3)-alpha-D-Man-(1->2)-alpha-D-Man-(1->2)-alpha-D-Man-(1->3)-[alpha-D-Man-(1->2)-alpha-D-Man-(1->3)-[alpha-D-Man-(1->2)-alpha-D-Man-(1->6)]-alpha-D-Man-(1->6)]-beta-D-Man-(1->4)-beta-D-GlcNAc-(1->4)-alpha-D-GlcNAc-diphospho-di-trans,poly-cis-dolichol + a di-trans,poly-cis-dolichyl beta-D-glucosyl phosphate = an alpha-D-Glc-(1->3)-alpha-D-Glc-(1->3)-alpha-D-Man-(1->2)-alpha-D-Man-(1->2)-alpha-D-Man-(1->3)-[alpha-D-Man-(1->2)-alpha-D-Man-(1->3)-[alpha-D-Man-(1->2)-alpha-D-Man-(1->6)]-alpha-D-Man-(1->6)]-beta-D-Man-(1->4)-beta-D-GlcNAc-(1->4)-alpha-D-GlcNAc-diphospho-di-trans,poly-cis-dolichol + a di-trans,poly-cis-dolichyl phosphate + H(+) [RHEA:31307]
Member: ditrans,polycis-polyprenyl diphosphate synthase [(2E,6E)-farnesyl diphosphate specific] (EC 2.5.1.87). Genes: FOMPIDRAFT_1114818 (S8G0D5)
  n isopentenyl diphosphate + (2E,6E)-farnesyl diphosphate = a di-trans,poly-cis-polyprenyl diphosphate + n diphosphate [RHEA:53008]
Member: dolichyl-phosphate-mannose--protein mannosyltransferase (EC 2.4.1.109). Genes: FOMPIDRAFT_50495 (S8DNP7), FOMPIDRAFT_71065 (S8DQ55), FOMPIDRAFT_1162813 (S8FH73)
  a di-trans,poly-cis-dolichyl beta-D-mannosyl phosphate + L-threonyl-[protein] = 3-O-(alpha-D-mannosyl)-L-threonyl-[protein] + a di-trans,poly-cis-dolichyl phosphate + H(+) [RHEA:53396]
  a di-trans,poly-cis-dolichyl beta-D-mannosyl phosphate + L-seryl-[protein] = 3-O-(alpha-D-mannosyl)-L-seryl-[protein] + a di-trans,poly-cis-dolichyl phosphate + H(+) [RHEA:17377]
Other members. Genes: FOMPIDRAFT_100935 (S8DZ58), FOMPIDRAFT_143114 (S8EAA4), FOMPIDRAFT_1116649 (S8EIH0), FOMPIDRAFT_125376 (S8EJJ2), FOMPIDRAFT_68212 (S8ETT8), FOMPIDRAFT_1030401 (S8FGL5), FOMPIDRAFT_1022267 (S8FR41), FOMPIDRAFT_1110563 (S8G7R5)

Pathway: protein glycosylation (protein modification) in Fomitopsis schrenkii.
